EMBL GEMs Rhodonellum psychrophilum GCM71 DSM 17998: 4 hydroxyphenylacetate catabolism
Organism: Rhodonellum psychrophilum GCM71 DSM 17998
5 reactions and 3 genes.
The model file names no subsystems; reactions are grouped by the subsystem or pathway that their identifiers have in BiGG, VMH, KEGG or MetaCyc, so a group may be only a fragment of its pathway.

- FADH2 + O2 + 4-Hydroxyphenylacetate => FAD + H2O + 3-4-Dihydroxyphenylacetate in the cytosol. 4 hydroxyphenylacetate 3 monooxygenase FADH2 (EC 1.14.14.9), no gene assigned.
- O2 + 3-4-Dihydroxyphenylacetate => H+ + 2-Hydroxy-5-carboxymethylmuconate-Semialdehyde in the cytosol. 3 4 dihydroxyphenylacetate 2 3 dioxygenase (EC 1.13.11.15), no gene assigned.
- H2O + NAD+ + 2-Hydroxy-5-carboxymethylmuconate-Semialdehyde => 2 H+ + NADH + 5-Carboxymethyl-2-hydroxymuconate in the cytosol. 4 carboxy 2 hydroxymuconate 6 semialdehyde dehydrogenase (EC 1.2.1.60), encoded by WP_026333502.1.
- 5-Carboxymethyl-2-hydroxymuconate => 5-Carboxy-2-oxohept-3-enedioate in the cytosol. 5 carboxymethyl 2 hydroxymuconate delta isomerase (EC 5.3.3.10), encoded by WP_019598065.1.
- H+ + 5-Carboxy-2-oxohept-3-enedioate => CO2 + 2-Hydroxyhepta-2-4-dienedioate in the cytosol. 5 carboxy 2 oxohept 3 enedioate decarboxylation, encoded by WP_019598642.1.